Malonyl-CoA biosynthesis in Phocaeicola coprocola

Class: Lipid metabolism. Proteins placed by automatic annotation (unreviewed entries).

Other members. Genes: accC (DWY20_05505, A0A412GTA2)
